# Phytohormone action > signalling peptides > NCRP (non-cysteine-rich-peptide) category > phytosulfokine activity

Organism: Arabidopsis thaliana
Source: MapMan bin assignment (PLAZA 5.0)

Phytohormone action > signalling peptides > NCRP (non-cysteine-rich-peptide) category > phytosulfokine activity > pythosulfokine precursor polypeptide (PSK) (7):
- AT2G22942 (growth factor)
- PSK1 (phytosulfokine 1 precursor)
- PSK2 (phytosulfokine 2 precursor)
- PSK5 (phytosulfokine 5 precursor)
- PSK3 (PHYTOSULFOKINE 3 PRECURSOR)
- PSK6 (phytosulfokine 6 precursor)
- PSK4 (phytosulfokine 4 precursor)

Phytohormone action > signalling peptides > NCRP (non-cysteine-rich-peptide) category > phytosulfokine activity > pythosulfokine peptide receptor (PSKR) (2):
PSKR1, PSKR2

Identifier: 11.10.1.2
Parent bin: Phytohormone action > signalling peptides > NCRP (non-cysteine-rich-peptide) category
Child terms with annotated genes: Phytohormone action > signalling peptides > NCRP (non-cysteine-rich-peptide) category > phytosulfokine activity > pythosulfokine precursor polypeptide (PSK) (7); Phytohormone action > signalling peptides > NCRP (non-cysteine-rich-peptide) category > phytosulfokine activity > pythosulfokine peptide receptor (PSKR) (2)
